Organism: Ostreococcus lucimarinus
Source: MapMan bin assignment (Mercator4 X4, Ensembl Plants 39)

Genes assigned to this bin (1):
- OSTLU_40859 (hypothetical protein)

MapMan bin: Protein biosynthesis > cytosolic ribosome > small subunit (SSU) > SSU processome > pre-40S subunit nuclear export > Rio2 kinase
Identifier: 17.1.2.2.22.3
Parent bin: Protein biosynthesis > cytosolic ribosome > small subunit (SSU) > SSU processome > pre-40S subunit nuclear export
